Methylglyoxal Metabolism in Oribacterium parvum ACB1
Subsystem of EMBL GEMs Oribacterium parvum ACB1, a genome-scale metabolic model of Oribacterium parvum ACB1. It holds 4 reactions and 7 genes.
The model file names no subsystems; reactions are grouped by the subsystem or pathway that their identifiers have in BiGG, VMH, KEGG or MetaCyc, so a group may be only a fragment of its pathway.

reaction | equation | compartment | EC | gene rule | PMID
LCARR: Lacaldehyde reductase (R-propane-1,2-diol forming) | H+ + D-Lactaldehyde + NADH <=> (R)-Propane-1,2-diol + NAD+ | cytosol | 1.1.1.77 | fucO [WP_009535581_1] | -
MGSA: Methylglyoxal synthase | Dihydroxyacetone phosphate => Methylglyoxal + Phosphate | cytosol | 4.2.3.3 | HMPREF9625_RS08470 [WP_009534277_1] or WP_009538206.1 (can also be spontaneous) | -
LGTHL: Lactoylglutathione lyase | Reduced glutathione + Methylglyoxal => (R)-S-Lactoylglutathione | cytosol | 4.4.1.5 | HMPREF9625_RS00960 [WP_009535149_1] or HMPREF9625_RS00430 [WP_009535257_1] | -
GLYOX: Hydroxyacylglutathione hydrolase | H2O + (R)-S-Lactoylglutathione => Reduced glutathione + H+ + D-Lactate | cytosol | 3.1.2.6 | HMPREF9625_RS06285 [WP_009534752_1] or HMPREF9625_RS05560 [WP_009534894_1] | -

Genes: HMPREF9625_RS06285, HMPREF9625_RS05560, fucO, HMPREF9625_RS00960, HMPREF9625_RS00430, HMPREF9625_RS08470, WP_009538206.1